One subsystem of AGORA2 Alistipes indistinctus YIT 12060, a genome-scale metabolic model of Alistipes indistinctus YIT 12060, version 2.01: 13 reactions and 11 genes.

- ATP + 5-Phospho-alpha-D-ribose 1-diphosphate → Diphosphate + 1-(5-Phosphoribosyl)-ATP in the cytosol. ATP phosphoribosyltransferase (EC 2.4.2.17), encoded by 742725.3.420_1.peg. MetaNetX MNXR68424.
- H2O + 1-(5-Phosphoribosyl)-ATP → H+ + Diphosphate + 1-(5-Phosphoribosyl)-AMP in the cytosol. phosphoribosyl-ATP pyrophosphatase (EC 3.6.1.31), encoded by 742725.3.413_5_4.peg. MetaNetX MNXR4426.
- H2O + 1-(5-Phosphoribosyl)-AMP → 1-(5-Phosphoribosyl)-5-[(5-phosphoribosylamino)methylideneamino]imidazole-4-carboxamide in the cytosol. phosphoribosyl-AMP cyclohydrolase (EC 3.5.4.19), encoded by 742725.3.413_5_4.peg. MetaNetX MNXR4424.
- 1-(5-Phosphoribosyl)-5-[(5-phosphoribosylamino)methylideneamino]imidazole-4-carboxamide ⇌ 5-[(5-phospho-1-deoxyribulos-1-ylamino)methylideneamino]-1-(5-phosphoribosyl)imidazole-4-carboxamide in the cytosol. 1-(5-phosphoribosyl)-5-[(5-phosphoribosylamino)methylideneamino)imidazole-4-carboxamide isomerase (EC 5.3.1.16), encoded by 742725.3.415_6.peg. MetaNetX MNXR4439.
- L-glutamine + 5-[(5-phospho-1-deoxyribulos-1-ylamino)methylideneamino]-1-(5-phosphoribosyl)imidazole-4-carboxamide → 5-Amino-1-(5-Phospho-D-ribosyl)imidazole-4-carboxamide + D-erythro-1-(Imidazol-4-yl)glycerol 3-phosphate + L-glutamate + H+ in the cytosol. Imidazole-glycerol-3-phosphate synthase (EC 2.4.2.-), encoded by 742725.3.416_7.peg. MetaNetX MNXR31741.
- D-erythro-1-(Imidazol-4-yl)glycerol 3-phosphate → H2O + 3-(Imidazol-4-yl)-2-oxopropyl phosphate in the cytosol. imidazoleglycerol-phosphate dehydratase (EC 4.2.1.19), encoded by 742725.3.417_11_8.peg. MetaNetX MNXR3090.
- 2-Oxoglutarate + L-Histidinol phosphate ⇌ L-glutamate + 3-(Imidazol-4-yl)-2-oxopropyl phosphate in the cytosol. Histidinol-phosphate aminotransferase (EC 2.6.1.9), encoded by 742725.3.418_9.peg. MetaNetX MNXR31722.
- N-Formimidoyl-L-glutamate + H2O + H+ → Formamide + L-glutamate in the cytosol. formimidoylglutamase (EC 3.5.3.8), encoded by g.27472.CDS.1943. MetaNetX MNXR33152.
- H2O + L-Histidinol phosphate → L-Histidinol + phosphate in the cytosol. histidinol-phosphatase (EC 3.1.3.15), encoded by 742725.3.1939_11.peg or 742725.3.417_11_8.peg. MetaNetX MNXR2969.
- H2O + L-Histidinol + 2 NAD+ → 3 H+ + L-histidine + 2 NADH in the cytosol. histidinol dehydrogenase (EC 1.1.1.23), encoded by 742725.3.419_15.peg. MetaNetX MNXR2968.
- L-Histidinol + NAD+ ⇌ H+ + L-Histidinal + NADH in the cytosol. L-histidinol:NAD+ oxidoreductase, encoded by g.27472.CDS.228 or g.27472.CDS.228. MetaNetX MNXR58251.
- H2O + L-Histidinal + NAD+ → 2 H+ + L-histidine + NADH in the cytosol. L-histidinal:NAD+ oxidoreductase, encoded by g.27472.CDS.228 or g.27472.CDS.228. MetaNetX MNXR59227.
- H2O + imidazole-4-acetaldehyde + NAD+ → 2 H+ + imidazol-4-ylacetate + NADH in the cytosol. Imidazole Acetaldeyde Dehydrogenase (EC 1.2.1.3), encoded by g.27472.CDS.1939. Rhea 31062; KEGG R04065; MetaNetX MNXR95745.

Genes: 742725.3.420_1.peg, g.27472.CDS.1943, 742725.3.419_15.peg, g.27472.CDS.228, 742725.3.1939_11.peg, 742725.3.417_11_8.peg, 742725.3.418_9.peg, 742725.3.416_7.peg, g.27472.CDS.1939, 742725.3.413_5_4.peg, 742725.3.415_6.peg

Subsystem: Histidine metabolism